L-lysine degradation via saccharopine pathway in Janthinobacterium tructae

Class: Amino-acid degradation. Proteins placed by automatic annotation (unreviewed entries).

Sub-pathway: glutaryl-CoA from L-lysine
Step 6 of 6: dihydrolipoyllysine-residue succinyltransferase (EC 2.3.1.61). Genes: odhB (FJQ89_11160, A0A4Y6RD72)
  N(6)-[(R)-dihydrolipoyl]-L-lysyl-[protein] + succinyl-CoA = N(6)-[(R)-S(8)-succinyldihydrolipoyl]-L-lysyl-[protein] + CoA [RHEA:15213]
